Organism: Psychrobacter cryohalolentis K5. Proteins placed by automatic annotation (unreviewed entries).

Member: methylenetetrahydrofolate reductase (NADH) (EC 1.5.1.54); methylenetetrahydrofolate reductase [NAD(P)H] (EC 1.5.1.20). Genes: Pcryo_1449 (Q1QAS5)
  (6S)-5-methyl-5,6,7,8-tetrahydrofolate + NAD(+) = (6R)-5,10-methylene-5,6,7,8-tetrahydrofolate + NADH + H(+) [RHEA:19821]

Pathway: tetrahydrofolate interconversion (one-carbon metabolism) in Psychrobacter cryohalolentis K5.
